Organism: Halarchaeum sp. CBA1220, genome GCF_003721175.2 (Euryarchaeota); 9 of 11 orthologous groups of one pathway present.

- Cdd, Cytidine deaminase (COG0295; EC 3.5.4.5): EFA46_RS09575 (WP_123077391.1, 131 aa)
  (1) cytidine + H2O + H(+) = uridine + NH4(+). (2) 2'-deoxycytidine + H2O + H(+) = 2'-deoxyuridine + NH4(+)
- SsnA, Cytosine deaminase (COG0402; EC 3.5.4.1): EFA46_RS00090 (WP_123075940.1, 430 aa), EFA46_RS00625 (WP_123075742.1, 339 aa), EFA46_RS03485 (WP_123074720.1, 431 aa), EFA46_RS12370 (WP_123077900.1, 492 aa)
  cytosine + H2O + H(+) = uracil + NH4(+)
- Upp, Uracil phosphoribosyltransferase (COG0035; EC 2.4.2.9): EFA46_RS04530 (WP_123074430.1, 225 aa)
  UMP + diphosphate = 5-phospho-alpha-D-ribose 1-diphosphate + uracil
- Udk, Uridine kinase (COG0572; EC 2.7.1.48): EFA46_RS10370 (WP_123076054.1, 211 aa)
  (1) uridine + ATP = UMP + ADP + H(+). (2) cytidine + ATP = CMP + ADP + H(+)
- NrdB, Ribonucleotide reductase beta subunit (COG0208; EC 1.17.4.1): EFA46_RS11780 (WP_123077686.1, 330 aa)
  a 2'-deoxyribonucleoside 5'-diphosphate + [thioredoxin]-disulfide + H2O = a ribonucleoside 5'-diphosphate + [thioredoxin]-dithiol
- NrdA, Ribonucleotide reductase alpha subunit (COG0209; EC 1.17.4.1): EFA46_RS01570 (WP_123077333.1, 1060 aa), EFA46_RS11785 (WP_123077688.1, 810 aa)
  a 2'-deoxyribonucleoside 5'-diphosphate + [thioredoxin]-disulfide + H2O = a ribonucleoside 5'-diphosphate + [thioredoxin]-dithiol
- Tdk, Thymidine kinase (COG1435; EC 2.7.1.21): EFA46_RS00230 (WP_123075890.1, 205 aa)
  thymidine + ATP = dTMP + ADP + H(+)
- Udp, Uridine phosphorylase (COG2820; EC 2.4.2.3): EFA46_RS01835 (WP_123075304.1, 242 aa)
  uridine + phosphate = alpha-D-ribose 1-phosphate + uracil
- URH1, Pyrimidine-specific ribonucleoside hydrolase (COG1957; EC 3.2.2.8): EFA46_RS10840 (WP_123078322.1, 313 aa)
  a pyrimidine ribonucleoside + H2O = a pyrimidine nucleobase + D-ribose
Not found in this genome: PyrR (COG2065), DeoA (COG0213)

Pathway or system: Pyrimidine salvage.
